Organism: Trichophyton tonsurans CBS 112818. Proteins placed by automatic annotation (unreviewed entries).

Sub-pathway: AMP from IMP
Step 1 of 2: adenylosuccinate synthase (EC 6.3.4.4). Genes: TESG_06521 (F2S6Q5)
  IMP + L-aspartate + GTP = N(6)-(1,2-dicarboxyethyl)-AMP + GDP + phosphate + 2 H(+) [RHEA:15753]
Step 2 of 2: adenylosuccinate lyase (EC 4.3.2.2). Genes: TESG_04043 (F2RZ58)
  N(6)-(1,2-dicarboxyethyl)-AMP = fumarate + AMP [RHEA:16853]
  (2S)-2-[5-amino-1-(5-phospho-beta-D-ribosyl)imidazole-4-carboxamido]succinate = 5-amino-1-(5-phospho-beta-D-ribosyl)imidazole-4-carboxamide + fumarate [RHEA:23920]

Pathway: AMP biosynthesis via de novo pathway (purine metabolism) in Trichophyton tonsurans CBS 112818.
